Purine and Pyrimidine Biosynthesis in Saccharopolyspora flava DSM 44771
Subsystem of EMBL GEMs Saccharopolyspora flava DSM 44771, a genome-scale metabolic model of Saccharopolyspora flava DSM 44771. It holds 22 reactions and 24 genes.
The model file names no subsystems; reactions are grouped by the subsystem or pathway that their identifiers have in BiGG, VMH, KEGG or MetaCyc, so a group may be only a fragment of its pathway.

1. Adenylosuccinate synthase, EC 6.3.4.4
   L-Aspartate + GTP + IMP -> N6-(1,2-Dicarboxyethyl)-AMP + GDP + 2 H+ + Phosphate  (cytosol)
   Genes: WP_093419912.1

2. Adenylsuccinate lyase, EC 4.3.2.2
   N6-(1,2-Dicarboxyethyl)-AMP <-> AMP + Fumarate  (cytosol)
   Genes: WP_093419944.1

3. Adenylosuccinate lyase, EC 4.3.2.2
   (S)-2-[5-Amino-1-(5-phospho-D-ribosyl)imidazole-4-carboxamido]succinate <-> 5-Amino-1-(5-Phospho-D-ribosyl)imidazole-4-carboxamide + Fumarate  (cytosol)
   Genes: WP_093419944.1

4. Phosphoribosylaminoimidazolecarboxamide formyltransferase, EC 2.1.2.3
   10-Formyltetrahydrofolate + 5-Amino-1-(5-Phospho-D-ribosyl)imidazole-4-carboxamide <-> 5-Formamido-1-(5-phospho-D-ribosyl)imidazole-4-carboxamide + 5,6,7,8-Tetrahydrofolate  (cytosol)
   Genes: WP_093414000.1

5. IMP cyclohydrolase, EC 3.5.4.10
   H2O + IMP <-> 5-Formamido-1-(5-phospho-D-ribosyl)imidazole-4-carboxamide  (cytosol)
   Genes: WP_093414000.1

6. Phosphoribosylglycinamide formyltransferase, EC 2.1.2.2
   10-Formyltetrahydrofolate + N1-(5-Phospho-D-ribosyl)glycinamide <-> N2-Formyl-N1-(5-phospho-D-ribosyl)glycinamide + H+ + 5,6,7,8-Tetrahydrofolate  (cytosol)
   Genes: WP_093414001.1

7. Phosphoribosylformylglycinamidine synthase, EC 6.3.5.3
   ATP + N2-Formyl-N1-(5-phospho-D-ribosyl)glycinamide + L-Glutamine + H2O -> ADP + 2-(Formamido)-N1-(5-phospho-D-ribosyl)acetamidine + L-Glutamate + H+ + Phosphate  (cytosol)
   Genes: WP_093419959.1 and WP_093419962.1

8. Phosphoribosylaminoimidazole synthase, EC 6.3.3.1
   ATP + 2-(Formamido)-N1-(5-phospho-D-ribosyl)acetamidine -> ADP + 5-amino-1-(5-phospho-D-ribosyl)imidazole + 2 H+ + Phosphate  (cytosol)
   Genes: WP_093419980.1

9. Phosphoribosylaminoimidazole carboxylase, EC 6.3.4.18
   5-amino-1-(5-phospho-D-ribosyl)imidazole + ATP + Bicarbonate -> 5-phosphoribosyl-5-carboxyaminoimidazole + ADP + H+ + Phosphate  (cytosol)
   Genes: WP_093423387.1

10. Phosphoribosylaminoimidazole carboxylase (mutase rxn), EC 5.4.99.18
   5-amino-1-(5-phospho-D-ribosyl)imidazole-4-carboxylate <-> 5-phosphoribosyl-5-carboxyaminoimidazole  (cytosol)
   Genes: WP_093423387.1

11. Aspartate carbamoyltransferase, EC 2.1.3.2
   L-Aspartate + Carbamoyl phosphate -> N-Carbamoyl-L-aspartate + H+ + Phosphate  (cytosol)
   Genes: WP_093423655.1

12. Dihydroorotase, EC 3.5.2.3
   (S)-Dihydroorotate + H2O <-> N-Carbamoyl-L-aspartate + H+  (cytosol)
   Genes: WP_093415818.1 or WP_093423658.1

13. CTP synthase (glutamine), EC 6.3.4.2
   ATP + L-Glutamine + H2O + UTP -> ADP + CTP + L-Glutamate + 2 H+ + Phosphate  (cytosol)
   Genes: WP_093421433.1

14. Dihydoorotic acid dehydrogenase (quinone8)
   (S)-Dihydroorotate + Ubiquinone-8 -> Orotate + Ubiquinol-8  (cytosol)

15. Orotate phosphoribosyltransferase, EC 2.4.2.10
   Orotidine 5'-phosphate + Diphosphate <-> Orotate + 5-Phospho-alpha-D-ribose 1-diphosphate  (cytosol)
   Genes: WP_093419882.1

16. Glutamine phosphoribosyldiphosphate amidotransferase, EC 2.4.2.14
   L-Glutamine + H2O + 5-Phospho-alpha-D-ribose 1-diphosphate -> L-Glutamate + Diphosphate + 5-Phospho-beta-D-ribosylamine  (cytosol)
   Genes: WP_093413103.1 or WP_093420171.1

17. Phosphoribosylglycinamide synthase, EC 6.3.4.13
   ATP + Glycine + 5-Phospho-beta-D-ribosylamine <-> ADP + N1-(5-Phospho-D-ribosyl)glycinamide + H+ + Phosphate  (cytosol)
   Genes: WP_093419920.1

18. IMP dehydrogenase, EC 1.1.1.205
   H2O + IMP + Nicotinamide adenine dinucleotide -> H+ + Nicotinamide adenine dinucleotide - reduced + Xanthosine 5'-phosphate  (cytosol)
   Genes: WP_093418408.1 or (WP_093414054.1 and WP_093414055.1 and WP_093415139.1)

19. GMP synthase, EC 6.3.5.2
   ATP + Ammonium + Xanthosine 5'-phosphate -> AMP + GMP + 2 H+ + Diphosphate  (cytosol)
   Genes: WP_093416869.1

20. GMP synthase, EC 6.3.5.2
   ATP + L-Glutamine + H2O + Xanthosine 5'-phosphate -> AMP + L-Glutamate + GMP + 2 H+ + Diphosphate  (cytosol)
   Genes: WP_093414051.1 or WP_093416869.1

21. Orotidine-5'-phosphate decarboxylase, EC 4.1.1.23
   H+ + Orotidine 5'-phosphate -> CO2 + UMP  (cytosol)
   Genes: WP_093423880.1

22. Phosphoribosylaminoimidazolesuccinocarboxamide synthase, EC 6.3.2.6
   5-amino-1-(5-phospho-D-ribosyl)imidazole-4-carboxylate + L-Aspartate + ATP -> (S)-2-[5-Amino-1-(5-phospho-D-ribosyl)imidazole-4-carboxamido]succinate + ADP + H+ + Phosphate  (cytosol)
   Genes: WP_093420167.1

Genes: WP_093419944.1, WP_093419912.1, WP_093414000.1, WP_093423387.1, WP_093423655.1, WP_093421433.1, WP_093415818.1, WP_093423658.1, WP_093414001.1, WP_093413103.1, WP_093420171.1, WP_093416869.1, WP_093414051.1, WP_093418408.1, WP_093414054.1, WP_093414055.1, WP_093415139.1, WP_093423880.1, WP_093419882.1, WP_093419920.1, WP_093419980.1, WP_093420167.1, WP_093419959.1, WP_093419962.1